Organism: Clostridium cellulovorans 743B. Proteins placed by automatic annotation (unreviewed entries).

Sub-pathway: 2-hydroxy-3-oxobutyl phosphate from D-ribulose 5-phosphate
Step 1 of 1: 3,4-dihydroxy-2-butanone-4-phosphate synthase (EC 4.1.99.12); GTP cyclohydrolase II (EC 3.5.4.25). Genes: ribBA (Clocel_2844, D9SS93)
  D-ribulose 5-phosphate = (2S)-2-hydroxy-3-oxobutyl phosphate + formate + H(+) [RHEA:18457]
  GTP + 4 H2O = 2,5-diamino-6-hydroxy-4-(5-phosphoribosylamino)-pyrimidine + formate + 2 phosphate + 3 H(+) [RHEA:23704]

Sub-pathway: 5-amino-6-(D-ribitylamino)uracil from GTP
Step 2 of 4: diaminohydroxyphosphoribosylaminopyrimidine deaminase (EC 3.5.4.26); 5-amino-6-(5-phosphoribosylamino)uracil reductase (EC 1.1.1.193). Genes: Clocel_2846 (D9SS95)
  2,5-diamino-6-hydroxy-4-(5-phosphoribosylamino)-pyrimidine + H2O + H(+) = 5-amino-6-(5-phospho-D-ribosylamino)uracil + NH4(+) [RHEA:21868]
  5-amino-6-(5-phospho-D-ribitylamino)uracil + NADP(+) = 5-amino-6-(5-phospho-D-ribosylamino)uracil + NADPH + H(+) [RHEA:17845]

Sub-pathway: riboflavin from 2-hydroxy-3-oxobutyl phosphate and 5-amino-6-(D-ribitylamino)uracil
Step 1 of 2: 6,7-dimethyl-8-ribityllumazine synthase (EC 2.5.1.78). Genes: ribH (Clocel_2843, D9SS92)
  (2S)-2-hydroxy-3-oxobutyl phosphate + 5-amino-6-(D-ribitylamino)uracil = 6,7-dimethyl-8-(1-D-ribityl)lumazine + phosphate + 2 H2O + H(+) [RHEA:26152]

Not placed at a step:
Other members. Genes: Clocel_1040 (D9STW3)

Pathway: riboflavin biosynthesis (cofactor biosynthesis) in Clostridium cellulovorans 743B.
